# Pyrimidine metabolism - Couchioplanes caeruleus
KEGG pathway ccaz00240
Organism: Couchioplanes caeruleus (Prokaryotes > Bacteria > Actinomycetota > Couchioplanes)
The steps and any description are KEGG's general ones. This genome's genes are matched to them by orthology.
Class: Metabolism > Nucleotide metabolism

Pyrimidine ribonucleotide biosynthesis, UMP => UDP/UTP,CDP/CTP (module M00052, complete in this genome):
1. UMP <=> UDP. ATP + UMP <=> ADP + UDP (R00158, EC 2.7.4.22). Catalysed by uridylate kinase: pyrH (COUCH_08265).
2. UDP <=> UTP. ATP + UDP <=> ADP + UTP (R00156, EC 2.7.4.6). Catalysed by nucleoside-diphosphate kinase: ndk (COUCH_32035).
3. UTP => CTP. ATP + UTP + Ammonia <=> ADP + Orthophosphate + CTP (R00571, EC 6.3.4.2). Catalysed by CTP synthase: COUCH_14025. Alternatively: ATP + UTP + L-Glutamine + H2O <=> ADP + Orthophosphate + CTP + L-Glutamate (R00573, EC 6.3.4.2). Catalysed by CTP synthase: COUCH_14025.
4. CTP <=> CDP. ATP + CDP <=> ADP + CTP (R00570, EC 2.7.4.6). Catalysed by nucleoside-diphosphate kinase: ndk.

Pyrimidine deoxyribonucleotide biosynthesis, UDP => dTTP (module M00938, partly present):
1. UDP => dUDP. Reaction R02018. No gene is listed for this step.
2. dUDP <=> dUTP. ATP + dUDP <=> ADP + dUTP (R02331, EC 2.7.4.6). Catalysed by nucleoside-diphosphate kinase: ndk.
3. dUTP => dUMP. dUTP + H2O <=> dUMP + Diphosphate (R02100, EC 3.6.1.23). Catalysed by dUTP diphosphatase: dut (COUCH_09010).
4. dUMP => dTMP. Reaction R02101 or R06613. No gene is listed for this step.
5. dTMP => dTDP. ATP + dTMP <=> ADP + dTDP (R02094, EC 2.7.4.9). Catalysed by dTMP kinase: COUCH_32575.
6. dTDP <=> dTTP. ATP + dTDP <=> ADP + dTTP (R02093, EC 2.7.4.6). Catalysed by nucleoside-diphosphate kinase: ndk.

Further reactions:
  3-Ureidopropionate => beta-Alanine. 3-Ureidopropionate + H2O <=> beta-Alanine + CO2 + Ammonia (R00905, EC 3.5.1.6). Catalysed by beta-ureidopropionase / N-carbamoyl-L-amino-acid hydrolase: COUCH_33120.
  (R)-3-Ureidoisobutyrate => (R)-3-Amino-2-methylpropanoate. (R)-3-Ureidoisobutyrate + H2O <=> (R)-3-Amino-2-methylpropanoate + CO2 + Ammonia (R04666, EC 3.5.1.6). Catalysed by beta-ureidopropionase / N-carbamoyl-L-amino-acid hydrolase: COUCH_33120.
  L-Glutamine => Carbamoyl phosphate. 2 ATP + L-Glutamine + HCO3- + H2O <=> 2 ADP + Orthophosphate + L-Glutamate + Carbamoyl phosphate (R00575, EC 6.3.5.5). Catalysed by carbamoyl-phosphate synthase large subunit: carB (COUCH_13420); carbamoyl-phosphate synthase small subunit: carA (COUCH_13415).
  N-Carbamoyl-L-aspartate <=> (S)-Dihydroorotate. (S)-Dihydroorotate + H2O <=> N-Carbamoyl-L-aspartate (R01993, EC 3.5.2.3). Catalysed by dihydroorotase: COUCH_13225.
  Orotate + 5-Phospho-alpha-D-ribose 1-diphosphate <=> Orotidine 5'-phosphate. Orotidine 5'-phosphate + Diphosphate <=> Orotate + 5-Phospho-alpha-D-ribose 1-diphosphate (R01870, EC 2.4.2.10). Catalysed by orotate phosphoribosyltransferase: pyrE (COUCH_02390).
  Orotidine 5'-phosphate => UMP. Orotidine 5'-phosphate <=> UMP + CO2 (R00965, EC 4.1.1.23). Catalysed by orotidine-5'-phosphate decarboxylase: pyrF (COUCH_13435).
  Uracil => UMP. UMP + Diphosphate <=> Uracil + 5-Phospho-alpha-D-ribose 1-diphosphate (R00966, EC 2.4.2.9). Catalysed by uracil phosphoribosyltransferase: upp (COUCH_04480); pyrimidine operon attenuation protein / uracil phosphoribosyltransferase: pyrR (COUCH_13400).
  UMP => Uridine. UMP + H2O <=> Uridine + Orthophosphate (R00963, EC 3.1.3.5). Catalysed by 5'-nucleotidase: COUCH_28605.
  dUMP => dUDP. ATP + dUMP <=> ADP + dUDP (R02098, EC 2.7.4.9). Catalysed by dTMP kinase: COUCH_32575.
  dUMP => Deoxyuridine. dUMP + H2O <=> Deoxyuridine + Orthophosphate (R02102, EC 3.1.3.5). Catalysed by 5'-nucleotidase: COUCH_28605.
  Deoxyuridine <=> Uracil. Deoxyuridine + Orthophosphate <=> Uracil + 2-Deoxy-D-ribose 1-phosphate (R02484, EC 2.4.2.4). Catalysed by thymidine phosphorylase: COUCH_04410.
  dTMP => Thymidine. dTMP + H2O <=> Thymidine + Orthophosphate (R01569, EC 3.1.3.5). Catalysed by 5'-nucleotidase: COUCH_28605.
  Thymidine <=> Thymine + 2-Deoxy-D-ribose 1-phosphate. Thymidine + Orthophosphate <=> Thymine + 2-Deoxy-D-ribose 1-phosphate (R01570, EC 2.4.2.4). Catalysed by thymidine phosphorylase: COUCH_04410.
  CMP => Cytidine. CMP + H2O <=> Cytidine + Orthophosphate (R00511, EC 3.1.3.5). Catalysed by 5'-nucleotidase: COUCH_28605.
  CMP <=> CDP. ATP + CMP <=> ADP + CDP (R00512, EC 2.7.4.25). Catalysed by CMP/dCMP kinase: cmk (COUCH_14165).
  dCDP <=> dCTP. ATP + dCDP <=> ADP + dCTP (R02326, EC 2.7.4.6). Catalysed by nucleoside-diphosphate kinase: ndk.
  dCMP => Deoxycytidine. dCMP + H2O <=> Deoxycytidine + Orthophosphate (R01664, EC 3.1.3.5). Catalysed by 5'-nucleotidase: COUCH_28605.
  dCMP <=> dCDP. ATP + dCMP <=> ADP + dCDP (R01665, EC 2.7.4.25). Catalysed by CMP/dCMP kinase: cmk.
  2'-Deoxy-5-hydroxymethylcytidine-5'-diphosphate => 2'-Deoxy-5-hydroxymethylcytidine-5'-triphosphate. 2'-Deoxy-5-hydroxymethylcytidine-5'-diphosphate + ATP <=> 2'-Deoxy-5-hydroxymethylcytidine-5'-triphosphate + ADP (R00139, EC 2.7.4.6). Catalysed by nucleoside-diphosphate kinase: ndk.
  dCTP => dUTP. dCTP + H2O <=> dUTP + Ammonia (R02325, EC 3.5.4.13). Catalysed by dCTP deaminase: dcd (COUCH_00580).
  2',3'-Cyclic UMP => 3'-UMP. 2',3'-Cyclic UMP + H2O <=> 3'-UMP (R03538, EC 3.1.4.16). Catalysed by 2',3'-cyclic-nucleotide 2'-phosphodiesterase / 3'-nucleotidase: COUCH_31030.
  3'-UMP => Uridine. 3'-UMP + H2O <=> Uridine + Orthophosphate (R01877, EC 3.1.3.6). Catalysed by 2',3'-cyclic-nucleotide 2'-phosphodiesterase / 3'-nucleotidase: COUCH_31030.
  2',3'-Cyclic CMP => 3'-CMP. 2',3'-Cyclic CMP + H2O <=> 3'-CMP (R03929, EC 3.1.4.16). Catalysed by 2',3'-cyclic-nucleotide 2'-phosphodiesterase / 3'-nucleotidase: COUCH_31030.
  3'-CMP => Cytidine. 3'-CMP + H2O <=> Cytidine + Orthophosphate (R02370, EC 3.1.3.6). Catalysed by 2',3'-cyclic-nucleotide 2'-phosphodiesterase / 3'-nucleotidase: COUCH_31030.

Modules complete in this genome:
  Pyrimidine ribonucleotide biosynthesis, UMP => UDP/UTP,CDP/CTP (M00052)
